A KEGG organism pathway
Organism: Flavobacterium gilvum (Prokaryotes > Bacteria > Bacteroidota > Flavobacterium)
The steps and any description are KEGG's general ones. This genome's genes are matched to them by orthology.

[Reactions]
  1-Acyl-sn-glycerol 3-phosphate => Phosphatidate. Phosphatidate + CoA <=> 1-Acyl-sn-glycerol 3-phosphate + Acyl-CoA (R02241, EC 2.3.1.51). Catalysed by 1-acyl-sn-glycerol-3-phosphate acyltransferase: EM308_04340, EM308_04785.
  1,2-Diacyl-sn-glycerol => Phosphatidate. ATP + 1,2-Diacyl-sn-glycerol <=> ADP + Phosphatidate (R02240, EC 2.7.1.107). Catalysed by diacylglycerol kinase (ATP): EM308_11020.
  D-Glyceraldehyde <=> D-Glycerate. D-Glyceraldehyde + NAD+ + H2O <=> D-Glycerate + NADH + H+ (R01752, EC 1.2.1.3). Catalysed by aldehyde dehydrogenase (NAD+): EM308_13980.
  Glycerol <=> D-Glyceraldehyde. Glycerol + NADP+ <=> D-Glyceraldehyde + NADPH + H+ (R01041, EC 1.1.1.2). Catalysed by alcohol dehydrogenase (NADP+): EM308_15900.

The pathway described above: Glycerolipid metabolism - Flavobacterium gilvum
KEGG pathway fgl00561
Class: Metabolism > Lipid metabolism
